A KEGG organism pathway
Organism: Achromobacter veterisilvae (Prokaryotes > Bacteria > Betaproteobacteria > Achromobacter)
Projected from a reference pathway through KEGG orthologs, so not all of it need apply to this organism.
Only part of this genome's gene assignments is listed here.

[Genes]
- ppk1 (WHX56_27495): polyphosphate kinase [K00937; EC 2.7.4.1]
- pnp (WHX56_10660): polyribonucleotide nucleotidyltransferase [K00962; EC 2.7.7.8]
- pcnB (WHX56_09570): poly(A) polymerase [K00970; EC 2.7.7.19]
- eno (WHX56_12330): enolase 1/2/3 [K01689; EC 4.2.1.11]
- eno (WHX56_16645): enolase 1/2/3 [K01689; EC 4.2.1.11]
- rho (WHX56_14880): transcription termination factor Rho [K03628]
- recQ (WHX56_09950): ATP-dependent DNA helicase RecQ [K03654; EC 5.6.2.4]
- hfq (WHX56_15130): host factor-I protein [K03666]
- groL (WHX56_29995): chaperonin GroEL [K04077; EC 5.6.1.7]
- WHX56_10115: DEAD/DEAH box helicase [K11927; EC 5.6.2.7]
- rnr (WHX56_14350): ribonuclease R [K12573; EC 3.1.13.1]
- ppk2 (WHX56_24265): polyphosphate kinase [K22468; EC 2.7.4.34]
- ppk2 (WHX56_24385): polyphosphate kinase [K22468; EC 2.7.4.34]

The pathway described above: RNA degradation - Achromobacter veterisilvae
KEGG pathway avh03018
Class: Genetic Information Processing > Folding, sorting and degradation
